Quinolate metabolism in Ancylostoma caninum

Class: Secondary metabolite metabolism. Proteins placed by automatic annotation (unreviewed entries).

Member: aminocarboxymuconate-semialdehyde decarboxylase (EC 4.1.1.45). Genes: ANCCAN_17605 (A0A368FWD2), ANCCAN_17602 (A0A368FWE1), ANCCAN_13020 (A0A368G9D3)
  (2Z,4Z)-2-amino-3-carboxymuconate 6-semialdehyde + H(+) = 2-aminomuconate 6-semialdehyde + CO2 [RHEA:16557]
